RNA processing > RNA modification > mRNA methylation > adenosine N6-methylation > adenosine N6-methyltransferase complex
Chlamydomonas reinhardtii, MapMan bin assignment (PLAZA 5.0)

Identifier: 16.5.8.1.1
Parent bin: RNA processing > RNA modification > mRNA methylation > adenosine N6-methylation
Child terms with annotated genes: RNA processing > RNA modification > mRNA methylation > adenosine N6-methylation > adenosine N6-methyltransferase complex > component MTA (1); RNA processing > RNA modification > mRNA methylation > adenosine N6-methylation > adenosine N6-methyltransferase complex > component MTB (1); RNA processing > RNA modification > mRNA methylation > adenosine N6-methylation > adenosine N6-methyltransferase complex > regulatory component FIP37 (2)

RNA processing > RNA modification > mRNA methylation > adenosine N6-methylation > adenosine N6-methyltransferase complex > component MTA (1):
- CHLRE_06g295600v5 (uncharacterized protein)

RNA processing > RNA modification > mRNA methylation > adenosine N6-methylation > adenosine N6-methyltransferase complex > component MTB (1):
CHLRE_01g050600v5

RNA processing > RNA modification > mRNA methylation > adenosine N6-methylation > adenosine N6-methyltransferase complex > regulatory component FIP37 (2):
- CHLRE_07g347350v5 (uncharacterized protein)
- CHLRE_07g347250v5 (uncharacterized protein)
